EMBL GEMs Streptomyces olivaceus NRRL B 3009: Reactions with no subsystem
Organism: Streptomyces olivaceus NRRL B 3009
23 reactions and 17 genes.

1. Arsenate reductase (thioredoxin), EC 1.20.4.4
   Arsenate + Reduced thioredoxin → Arsenite + H2O + Oxidized thioredoxin  (cytosol)
   Genes: WP_031046009.1

2. 4 carboxymuconolactone decarboxylase, EC 4.1.1.44
   4-Carboxymuconolactone → CO2 + H+ + 5-Oxo-4,5-dihydrofuran-2-acetate  (cytosol)
   Genes: WP_031044424.1

3. CYSS2, EC 2.5.1.47
   O-Acetyl-L-serine + Thiosulfate → Acetate + S-Sulfo-L-cysteine  (cytosol)
   Genes: FYC74_RS05350

4. 3 hydroxyacyl CoA dehydratase  3 hydroxydodecanoyl CoA
   (S)-3-Hydroxydodecanoyl-CoA ⇌ H2O + Trans Dodec 2 enoyl CoA  (cytosol)
   Genes: WP_031033650.1 or WP_031047175.1

5. NAD(P)H-flavin oxidoreductase, EC 1.5.1.39
   Reduced FMN + NADP+ → FMN + H+ + NADPH  (cytosol)
   Genes: FYC74_RS03040

6. 3 hydroxyacyl CoA dehydrogenase  acetoacetyl CoA
   Acetoacetyl-CoA + H+ + NADH ⇌ NAD+ + S 3 Hydroxybutyryl CoA  (cytosol)
   Genes: WP_051159889.1

7. 3 hydroxyacyl CoA dehydratase  3 hydroxybutanoyl CoA
   S 3 Hydroxybutyryl CoA ⇌ Crotonoyl-CoA + H2O  (cytosol)
   Genes: WP_031033650.1 or WP_031047175.1

8. Acetohydroxy acid isomeroreductase, EC 1.1.1.86
   (S)-2-Acetolactate + H+ + NADPH → (R)-2,3-Dihydroxy-3-methylbutanoate + NADP+  (cytosol)
   Genes: ilvC

9. 3-ketoacyl-CoA thiolase, EC 2.3.1.9
   3-Oxohexanoyl-CoA + CoA → Acetyl-CoA + Butanoyl-CoA  (cytosol)
   Genes: WP_031035015.1

10. Hydroxymethylglutaryl CoA synthase (ir), EC 2.3.3.10
   Acetoacetyl-CoA + Acetyl-CoA + H2O → CoA + H+ + Hydroxymethylglutaryl CoA  (cytosol)

11. 3-ketoacyl-CoA thiolase, EC 2.3.1.9
   3-Oxooctanoyl-CoA + CoA → Acetyl-CoA + Hexanoyl-CoA (n-C6:0CoA)  (cytosol)
   Genes: WP_031035015.1

12. 3-ketoacyl-CoA thiolase, EC 2.3.1.9
   3-Oxodecanoyl-CoA + CoA → Acetyl-CoA + Octanoyl-CoA (n-C8:0CoA)  (cytosol)
   Genes: WP_031035015.1

13. 3-ketoacyl-CoA thiolase, EC 2.3.1.9
   3-Oxododecanoyl-CoA + CoA → Acetyl-CoA + Decanoyl-CoA (n-C10:0CoA)  (cytosol)
   Genes: WP_031035015.1

14. 3-ketoacyl-CoA thiolase, EC 2.3.1.9
   3-Oxotetradecanoyl-CoA + CoA → Acetyl-CoA + Dodecanoyl-CoA (n-C12:0CoA)  (cytosol)
   Genes: WP_031035015.1

15. 3-ketoacyl-CoA thiolase, EC 2.3.1.9
   3-Oxohexadecanoyl-CoA + CoA → Acetyl-CoA + Tetradecanoyl-CoA (n-C14:0CoA)  (cytosol)
   Genes: WP_031035015.1

16. Nicotinate phosphoribosyltransferase
   Nicotinate D-ribonucleotide + Diphosphate ⇌ H+ + Nicotinate + 5-Phospho-alpha-D-ribose 1-diphosphate  (cytosol)
   Genes: WP_031038813.1

17. NADH oxidase, EC 1.6.3.3
   H+ + NADH + O2 → Hydrogen peroxide + NAD+  (cytosol)
   Genes: WP_031044937.1 and WP_031044940.1

18. Phosphoglycerate kinase
   3-Phospho-D-glyceroyl phosphate + ADP ⇌ 3-Phospho-D-glycerate + ATP  (cytosol)
   Genes: WP_031031310.1

19. Phosphoglycerate mutase, EC 5.4.2.12
   3-Phospho-D-glycerate ⇌ D-Glycerate 2-phosphate  (cytosol)
   Genes: WP_031035387.1 or WP_031041867.1

20. PPGKr, EC 3.1.3.9
   D-Glucose 6-phosphate + H2O → D-Glucose + Phosphate  (cytosol)
   Genes: WP_031033393.1

21. Cystathionine g lyase
   H2O + L Cystathionine → 2-Oxobutanoate + L-Cysteine + Ammonium  (cytosol)
   Genes: WP_031036655.1

22. O succinylhomoserine lyase  L cysteine
   L-Cysteine + O-Succinyl-L-homoserine → H+ + Succinate + L Cystathionine  (cytosol)

23. Biomass reaction
   0.000215957 10-Formyltetrahydrofolate + 0.497466 L-Alanine + 0.000215957 S-Adenosyl-L-methionine + 0.286451 L-Arginine + 0.233442 L-Asparagine + 0.233442 L-Aspartate + 52.4155 ATP + 0.00504062 Calcium + 0.00504062 Chloride + 0.000557809 CoA + 9.68419e-05 Co2+ + 0.129292 CTP + 0.000686609 Cu2+ + 0.0886878 L-Cysteine + 0.0253397 DATP + 0.0261638 DCTP + 0.0261638 DGTP + 0.0253397 DTTP + 0.000215957 FAD + 0.00650293 Fe2+ + 0.00756142 Fe3+ + 0.254849 L-Glutamine + 0.254849 L-Glutamate + 0.59329 Glycine + 0.208303 GTP + 47.0666 H2O + 0.0917461 L-Histidine + 0.281354 L-Isoleucine + 0.189029 Potassium + 0.436303 L-Leucine + 0.332324 L-Lysine + 0.148832 L-Methionine + 0.00840103 Magnesium + 0.000215957 5,10-Methylenetetrahydrofolate + 0.000669178 Mn2+ + 9.68419e-05 Menaquinol 8 + 0.00177318 NAD+ + 0.000432883 NADP+ + 0.179414 L-Phenylalanine + 0.214074 L-Proline + 0.000215957 Pyridoxal 5'-phosphate + 0.000215957 Riboflavin + 0.208977 L-Serine + 0.004201 Sulfate + 0.000215957 5,6,7,8-Tetrahydrofolate + 0.000215957 Thiamine diphosphate + 0.245675 L-Threonine + 0.0550478 L-Tryptophan + 0.133541 L-Tyrosine + 0.0968419 Undecaprenyl-diphospho-N-acetylmuramoyl-(N-acetylglucosamine)-L-ala-D-glu-meso-2,6-diaminopimeloyl-D-ala-D-ala + 0.139553 UTP + 0.409798 L-Valine + 0.000330231 Zinc → 52.2462 ADP + 52.2462 H+ + 52.242 Phosphate + 0.749462 Diphosphate  (cytosol)